MapMan bin: Protein biosynthesis > organelle machinery > plastidial ribosome > large ribosomal subunit proteome > component psPSRP5
Species: Erigeron canadensis
Database: MapMan bin assignment (PLAZA 5.0)
Identifier: 17.7.2.1.32
Parent bin: Protein biosynthesis > organelle machinery > plastidial ribosome > large ribosomal subunit proteome

Genes assigned to this bin (1):
- ECA236G1981
